A KEGG organism pathway
Organism: Caulobacter inopinatus (Prokaryotes > Bacteria > Alphaproteobacteria > Caulobacter)
Genes are placed on KEGG's reference pathway by orthology. The organism may not use every step.
Only part of this genome's gene assignments is listed here.

Reaction sequence 1 (genes listed for only part of it):
Step 1: Ammonia => L-Glutamine. ATP + L-Glutamate + Ammonia <=> ADP + Orthophosphate + L-Glutamine (R00253, EC 6.3.1.2). Catalysed by glutamine synthetase: glnA (ABOZ73_17540).
Step 2: L-Glutamine => Carbamoyl phosphate. 2 ATP + L-Glutamine + HCO3- + H2O <=> 2 ADP + Orthophosphate + L-Glutamate + Carbamoyl phosphate (R00575, EC 6.3.5.5). Catalysed by carbamoyl-phosphate synthase large subunit: carB (ABOZ73_14345); carbamoyl-phosphate synthase small subunit: carA (ABOZ73_14390).
Step 3: Carbamoyl phosphate => L-Citrulline. Carbamoyl phosphate + L-Ornithine <=> Orthophosphate + L-Citrulline (R01398, EC 2.1.3.3). Catalysed by ornithine carbamoyltransferase: argF (ABOZ73_02865).
Step 4: L-Citrulline => N-(L-Arginino)succinate. Reaction R01954.
Step 5: N-(L-Arginino)succinate => L-Arginine. N-(L-Arginino)succinate <=> Fumarate + L-Arginine (R01086, EC 4.3.2.1). Catalysed by argininosuccinate lyase: argH (ABOZ73_02570).
Step 6: L-Arginine => CO2 + Ammonia. Reaction R13308.

Further reactions:
N-Acetyl-L-glutamate => N-Acetyl-L-glutamate 5-phosphate. ATP + N-Acetyl-L-glutamate <=> ADP + N-Acetyl-L-glutamate 5-phosphate (R02649, EC 2.7.2.8). Catalysed by acetylglutamate kinase: argB (ABOZ73_06090).
N-Acetyl-L-glutamate 5-phosphate => N-Acetyl-L-glutamate 5-semialdehyde. N-Acetyl-L-glutamate 5-semialdehyde + Orthophosphate + NADP+ <=> N-Acetyl-L-glutamate 5-phosphate + NADPH + H+ (R03443, EC 1.2.1.38). Catalysed by N-acetyl-gamma-glutamyl-phosphate reductase: argC (ABOZ73_18565).
L-Glutamine => Ammonia. L-Glutamine + H2O <=> L-Glutamate + Ammonia (R00256, EC 6.3.5.5). Catalysed by carbamoyl-phosphate synthase large subunit: carB; carbamoyl-phosphate synthase small subunit: carA.

The pathway described above: Arginine biosynthesis - Caulobacter inopinatus
KEGG pathway ciw00220
Class: Metabolism > Amino acid metabolism
